# Fanconi anemia pathway - Falco rusticolus (gyrfalcon)
KEGG pathway frs03460
Organism: Falco rusticolus (gyrfalcon) (Eukaryotes > Animals > Birds > Falconiformes)
The steps and any description are KEGG's general ones. This genome's genes are matched to them by orthology.
Only part of this genome's gene assignments is listed here.
Class: Genetic Information Processing > Replication and repair

## Interactions and regulation (reference wiring, genes placed by orthology)
  ATR phosphorylates FANCI.
  WDR48 inhibits FANCL.
  TELO2 activates ATR.
  The complex of FANCL + FANCC + HES4/HES1 ubiquitinates FANCI.
  The complex of RMI1 + RMI2 + TOP3B/TOP3A binds RPA1/RPA3.
  BRCA2 activates RAD51.

## Genes
  REV3L (119149713): DNA polymerase zeta [K02350; EC 2.7.7.7]
  TOP3B (119142467): DNA topoisomerase III [K03165; EC 5.6.2.1]
  TOP3A (119147133): DNA topoisomerase III [K03165; EC 5.6.2.1]
  POLH (119155959): DNA polymerase eta [K03509; EC 2.7.7.7]
  POLK (119141250): DNA polymerase kappa [K03511; EC 2.7.7.7]
  RAD51 (119154328): DNA repair protein RAD51 [K04482]
  HES4 (119145532): hairy and enhancer of split 1 [K06054]
  HES1 (119157063): hairy and enhancer of split 1 [K06054]
  ATR (119156607): serine/threonine-protein kinase ATR [K06640; EC 2.7.11.1]
  RPA1 (119141797): replication factor A1 [K07466]
  MLH1 (119146193): DNA mismatch repair protein MLH1 [K08734]
  BRCA2 (119143361): breast cancer 2 susceptibility protein [K08775]
  FANCL (119155921): E3 ubiquitin-protein ligase FANCL [K10606; EC 2.3.2.27]
  RPA3 (119146048): replication factor A3 [K10740]
  FANCC (119141627): fanconi anemia group C protein [K10890]
  FANCI (119151173): fanconi anemia group I protein [K10895]
  RMI1 (119141058): RecQ-mediated genome instability protein 1 [K10990]
  TELO2 (119146416): telomere length regulation protein [K11137]
  WDR48 (119146054): WD repeat-containing protein 48 [K15361]
  RMI2 (119145954): RecQ-mediated genome instability protein 2 [K15365]
  POLN (119147460): DNA polymerase nu [K16618; EC 2.7.7.7]
